L-proline biosynthesis in Nostoc commune NIES-4072

Class: Amino-acid biosynthesis. Proteins placed by automatic annotation (unreviewed entries).

Sub-pathway: L-glutamate 5-semialdehyde from L-glutamate
Step 1 of 2: glutamate 5-kinase (EC 2.7.2.11). Genes: proB (NIES4072_63220, A0A2R5FV29)
  L-glutamate + ATP = L-glutamyl 5-phosphate + ADP [RHEA:14877]
Step 2 of 2: glutamate-5-semialdehyde dehydrogenase (EC 1.2.1.41). Genes: proA (NIES4072_20400, A0A2R5FI50), proA (NIES4072_30940, A0A2R5FKX1)
  L-glutamate 5-semialdehyde + phosphate + NADP(+) = L-glutamyl 5-phosphate + NADPH + H(+) [RHEA:19541]

Sub-pathway: L-proline from L-glutamate 5-semialdehyde
Step 1 of 1: pyrroline-5-carboxylate reductase (EC 1.5.1.2). Genes: proC (NIES4072_46650, A0A2R5FXN5)
  L-proline + NAD(+) = (S)-1-pyrroline-5-carboxylate + NADH + 2 H(+) [RHEA:14105]
  L-proline + NADP(+) = (S)-1-pyrroline-5-carboxylate + NADPH + 2 H(+) [RHEA:14109]
